Organism: Brassica napus
Source: MapMan bin assignment (PLAZA 5.0)

Genes assigned to this bin (2):
- A05p44550
- C09p75140

MapMan bin: Chromatin organisation > nucleosome remodeling > SWR1 chromatin remodeling complex > methylation reader component MBD9
Identifier: 12.4.4.6
Parent bin: Chromatin organisation > nucleosome remodeling > SWR1 chromatin remodeling complex
